Organism: Tarenaya hassleriana
Source: MapMan bin assignment (PLAZA 5.0)

Genes assigned to this bin (4):
THA.LOC104827192 THA.LOC104824111 THA.LOC104805109 THA.LOC104808369

MapMan bin: Protein biosynthesis > aminoacyl-tRNA synthetase activities > valine-tRNA ligase
Identifier: 17.2.22
Parent bin: Protein biosynthesis > aminoacyl-tRNA synthetase activities
